Pentose phosphate pathway in Prevotella bivia DSM 20514
Subsystem of AGORA2 Prevotella bivia DSM 20514, a genome-scale metabolic model of Prevotella bivia DSM 20514, version 2.01. It holds 9 reactions and 11 genes.
Reactions are grouped by the subsystem they have in other AGORA2 strains.

1. 2-Deoxy-D-ribose-5-phosphate acetaldehyde-lyase (DRPAr), EC 4.1.2.4
   2-deoxy-D-ribose 5-phosphate(2-) <=> Acetaldehyde + Glyceraldehyde 3-phosphate  (cytoplasm)
   Genes: g.27853.CDS.1340

2. Transketolase (TKT1), EC 2.2.1.1
   alpha-D-Ribose 5-phosphate + D-xylulose 5-phosphate(2-) <=> Glyceraldehyde 3-phosphate + Sedoheptulose 7-phosphate  (cytoplasm)
   Genes: 868129.3.1886_42.peg

3. Transketolase (TKT2), EC 2.2.1.1
   D-Erythrose 4-phosphate + D-xylulose 5-phosphate(2-) <=> D-Fructose 6-phosphate + Glyceraldehyde 3-phosphate  (cytoplasm)
   Genes: 868129.3.1886_42.peg

4. ATPSedoheptulose 7-phosphate 1-phosphotransferase (PFK_3), EC 2.7.1.11
   ATP + Sedoheptulose 7-phosphate => ADP + H+ + Sedoheptulose 1,7-bisphosphate  (cytoplasm)
   Genes: g.27853.CDS.721 or g.27853.CDS.1387 or g.27853.CDS.1943

5. Sedoheptulose 1,7-bisphosphate D-glyceraldehyde-3-phosphate-lyase (FBA3), EC 4.1.2.13
   Sedoheptulose 1,7-bisphosphate <=> Dihydroxyacetone phosphate + D-Erythrose 4-phosphate  (cytoplasm)
   Genes: g.27853.CDS.1419

6. Phosphopentomutase (PPM), EC 5.4.2.-, 5.4.2.2, 5.4.2.7
   alpha-D-Ribose 1-phosphate <=> alpha-D-Ribose 5-phosphate  (cytoplasm)
   Genes: g.27853.CDS.1800

7. Phosphoribosylpyrophosphate Synthetase (PRPPS), EC 2.7.6.1
   ATP + alpha-D-Ribose 5-phosphate <=> AMP + H+ + 5-Phospho-alpha-D-ribose 1-diphosphate  (cytoplasm)
   Genes: g.27853.CDS.637

8. Ribose-5-Phosphate Isomerase (RPI), EC 5.3.1.6
   alpha-D-Ribose 5-phosphate <=> D-ribulose 5-phosphate(2-)  (cytoplasm)
   Genes: 868129.3.1887_40.peg

9. Ribulose 5-Phosphate 3-Epimerase (RPE), EC 5.1.3.1
   D-ribulose 5-phosphate(2-) <=> D-xylulose 5-phosphate(2-)  (cytoplasm)
   Genes: g.27853.CDS.1083 or g.27853.CDS.402

Genes: g.27853.CDS.1340, g.27853.CDS.1419, g.27853.CDS.721, g.27853.CDS.1387, g.27853.CDS.1943, g.27853.CDS.1800, g.27853.CDS.637, g.27853.CDS.1083, g.27853.CDS.402, 868129.3.1887_40.peg, 868129.3.1886_42.peg